1-deoxy-D-xylulose 5-phosphate biosynthesis in Cognatishimia maritima

Class: Metabolic intermediate biosynthesis. Proteins placed by automatic annotation (unreviewed entries).

Sub-pathway: 1-deoxy-D-xylulose 5-phosphate from D-glyceraldehyde 3-phosphate and pyruvate
Step 1 of 1: 1-deoxy-D-xylulose-5-phosphate synthase (EC 2.2.1.7). Genes: dxs (SAMN04488044_2625, A0A1M5TA29)
  D-glyceraldehyde 3-phosphate + pyruvate + H(+) = 1-deoxy-D-xylulose 5-phosphate + CO2 [RHEA:12605]
